Hypericibacter-adhaerens (paromita98/RECONSTRUCTION-OF-GENOME-SCALE-METABOLIC-MODEL): dipicolinate biosynthesis
Organism: Hypericibacter adhaerens
3 reactions and 3 genes.

reaction | equation | compartment | EC | gene rule | PMID
rxn00337_c0: ATP:L-aspartate 4-phosphotransferase | ATP + L-Aspartate <=> ADP + 4-Phospho-L-aspartate | cytosol | 2.7.2.4 | NZ_CP042582_1_4710278_4709094 | -
rxn01643_c0: L-Aspartate-4-semialdehyde:NADP+ oxidoreductase (phosphorylating) | Phosphate + NADP + L-Aspartate4-semialdehyde <=> H+ + NADPH + 4-Phospho-L-aspartate | cytosol | 1.2.1.11 | NZ_CP042582_1_5254700_5253717 | -
rxn01644_c0: L-Aspartate-4-semialdehyde hydro-lyase (adding pyruvate and cyclizing) | Pyruvate + L-Aspartate4-semialdehyde => H2O + H+ + (2S,4S)-4-Hydroxy-2,3,4,5-tetrahydrodipicolinate | cytosol | 4.3.3.7, 4.2.1.52 | NZ_CP042582_1_3088920_3088048 | -